# Protein homeostasis > ubiquitin-proteasome system > ubiquitin-fold protein conjugation > Cullin-based ubiquitylation complexes > CUL3-BTB E3 ubiquitin ligase complexes > BTB/POZ substrate adaptor activities > substrate adaptor (AHT)

Organism: Digitaria exilis
Source: MapMan bin assignment (PLAZA 5.0)

Genes assigned to this bin (11):
Dexi8A01G0000650 Dexi6B01G0015770 Dexi3A01G0000580 Dexi2B01G0008340 Dexi3B01G0000700 Dexi6B01G0000200 Dexi2A01G0020920 Dexi8B01G0000600 Dexi6A01G0000340 Dexi2A01G0009140 Dexi6A01G0017110

Identifier: 19.2.2.8.2.2.7
Parent bin: Protein homeostasis > ubiquitin-proteasome system > ubiquitin-fold protein conjugation > Cullin-based ubiquitylation complexes > CUL3-BTB E3 ubiquitin ligase complexes > BTB/POZ substrate adaptor activities
